Pathway: Fructose and mannose metabolism - Deferribacter desulfuricans
KEGG pathway ddf00051
Organism: Deferribacter desulfuricans (Prokaryotes > Bacteria > Deferribacterota > Deferribacter)
Genes are placed on KEGG's reference pathway by orthology. The organism may not use every step.
Class: Metabolism > Carbohydrate metabolism

## GDP-Man biosynthesis, Fru-6P => GDP-Man (module M01000, complete in this genome)
1) D-Fructose 6-phosphate <=> D-Mannose 6-phosphate. D-Mannose 6-phosphate <=> D-Fructose 6-phosphate (R00772, EC 5.3.1.8). Catalysed by mannose-1-phosphate guanylyltransferase / mannose-6-phosphate isomerase: DEFDS_1139.
2) D-Mannose 6-phosphate <=> D-Mannose 1-phosphate (R01818, EC 5.4.2.8). Catalysed by phosphomannomutase / phosphoglucomutase: DEFDS_0735.
3) D-Mannose 1-phosphate => GDP-mannose. GTP + D-Mannose 1-phosphate <=> Diphosphate + GDP-mannose (R00885, EC 2.7.7.13). Catalysed by mannose-1-phosphate guanylyltransferase / mannose-6-phosphate isomerase: DEFDS_1139.

## Further reactions
  D-Fructose 6-phosphate => D-Fructose 1,6-bisphosphate. ATP + D-Fructose 6-phosphate <=> ADP + D-Fructose 1,6-bisphosphate (R00756, EC 2.7.1.11). Catalysed by 6-phosphofructokinase 1: DEFDS_0940.
  D-Fructose 1,6-bisphosphate => D-Fructose 6-phosphate. D-Fructose 1,6-bisphosphate + H2O <=> D-Fructose 6-phosphate + Orthophosphate (R00762, EC 3.1.3.11). Catalysed by fructose-1,6-bisphosphatase I: DEFDS_1408.
  D-Fructose 1,6-bisphosphate <=> D-Glyceraldehyde 3-phosphate. D-Fructose 1,6-bisphosphate <=> Glycerone phosphate + D-Glyceraldehyde 3-phosphate (R01068, EC 4.1.2.13). Catalysed by fructose-bisphosphate aldolase, class II: fbaA (DEFDS_0062).
  D-Glyceraldehyde 3-phosphate <=> Glycerone phosphate (R01015, EC 5.3.1.1). Catalysed by triosephosphate isomerase (TIM): tpiA (DEFDS_0129).
  D-Fructose 1-phosphate <=> Glycerone phosphate + D-Glyceraldehyde (R02568, EC 4.1.2.13). Catalysed by fructose-bisphosphate aldolase, class II: fbaA.
  D-Mannose => D-Mannose 6-phosphate. Protein N(pi)-phospho-L-histidine + D-Mannose <=> Protein histidine + D-Mannose 6-phosphate (R02630, EC 2.7.1.191). Catalysed by mannose PTS system EIIA component: DEFDS_1049; mannose PTS system EIID component: DEFDS_1052.
  2-(alpha-D-Mannosyl)-3-phosphoglycerate => 2-O-(alpha-D-Mannosyl)-D-glycerate. 2-(alpha-D-Mannosyl)-3-phosphoglycerate + H2O <=> 2-O-(alpha-D-Mannosyl)-D-glycerate + Orthophosphate (R05790, EC 3.1.3.70). Catalysed by mannosyl-3-phosphoglycerate phosphatase: DEFDS_0170.
  L-Fuculose 1-phosphate => (S)-Lactaldehyde + Glycerone phosphate. L-Fuculose 1-phosphate <=> Glycerone phosphate + (S)-Lactaldehyde (R02262, EC 4.1.2.17). Catalysed by L-fuculose-phosphate aldolase: fucA (DEFDS_1741).
  D-Allose 6-phosphate <=> D-Allulose 6-phosphate (R09030, EC 5.3.1.6). Catalysed by ribose 5-phosphate isomerase B: DEFDS_0484.

## Modules complete in this genome
  GDP-Man biosynthesis, Fru-6P => GDP-Man (M01000)
